MapMan bin: Chromatin organisation > post-translational histone modification > histone deacetylation > HD1 histone deacetylase family > class-I histone deacetylase activities > SNL-HDA19 histone deacetylase complex > associated component SAP30
Species: Glycine max
Database: MapMan bin assignment (PLAZA 5.0)
Identifier: 12.3.2.1.1.2.4
Parent bin: Chromatin organisation > post-translational histone modification > histone deacetylation > HD1 histone deacetylase family > class-I histone deacetylase activities > SNL-HDA19 histone deacetylase complex

Genes assigned to this bin (4):
LOC100784573, LOC100787225, LOC100806535, LOC100809195
